A KEGG organism pathway
Organism: Vibrio metoecus (Prokaryotes > Bacteria > other Gammaproteobacteria > Vibrio)
The steps and any description are KEGG's general ones. This genome's genes are matched to them by orthology.

## Reaction sequence 1
1. L-Glutamate => gamma-L-Glutamyl-L-cysteine. ATP + L-Glutamate + L-Cysteine <=> ADP + Orthophosphate + gamma-L-Glutamyl-L-cysteine (R00894, EC 6.3.2.2). Catalysed by glutamate---cysteine ligase: gshA (QYQ96_11055).
2. gamma-L-Glutamyl-L-cysteine => Glutathione. ATP + gamma-L-Glutamyl-L-cysteine + Glycine <=> ADP + Orthophosphate + Glutathione (R00497, EC 6.3.2.3). Catalysed by glutathione synthase: gshB (QYQ96_11400).

## Further reactions
* 5-Oxoproline => L-Glutamate. ATP + 5-Oxoproline + 2 H2O <=> ADP + Orthophosphate + L-Glutamate (R00251, EC 3.5.2.9). Catalysed by 5-oxoprolinase (ATP-hydrolysing) subunit A: QYQ96_13510; 5-oxoprolinase (ATP-hydrolysing) subunit C: QYQ96_13500.
* NADPH + Glutathione disulfide => NADP+ + Glutathione. 2 Glutathione + NADP+ <=> Glutathione disulfide + NADPH + H+ (R00115, EC 1.8.1.7). Catalysed by glutathione reductase (NADPH): gorA (QYQ96_12890).
* Glutathione => Cys-Gly + L-Glutamate. Glutathione + H2O <=> Cys-Gly + L-Glutamate (R00494, EC 3.4.19.13). Catalysed by gamma-glutamyltranspeptidase / glutathione hydrolase: ggt (QYQ96_12860).
* Cys-Gly => Glycine + L-Cysteine. Cys-Gly + H2O <=> L-Cysteine + Glycine (R00899, EC 3.4.11.1, 3.4.11.2, 3.4.11.23, 3.4.13.-). Catalysed by leucyl aminopeptidase: pepA (QYQ96_01955); aminopeptidase N: pepN (QYQ96_06690); dipeptidase D: QYQ96_02995; PepB aminopeptidase: pepB (QYQ96_10115).
* Glutathione + L-Amino acid => (5-L-Glutamyl)-L-amino acid + Cys-Gly. Glutathione + L-Amino acid <=> Cys-Gly + (5-L-Glutamyl)-L-amino acid (R01262, EC 2.3.2.2). Catalysed by gamma-glutamyltranspeptidase / glutathione hydrolase: ggt.
* RX + Glutathione => R-S-Glutathione. RX + Glutathione <=> Halide + R-S-Glutathione (R03522, EC 2.5.1.18). Catalysed by glutathione S-transferase: QYQ96_14320, QYQ96_15435.
* R-S-Glutathione => R-S-Cysteinylglycine + L-Glutamate. R-S-Glutathione + H2O <=> R-S-Cysteinylglycine + L-Glutamate (R03916, EC 2.3.2.2). Catalysed by gamma-glutamyltranspeptidase / glutathione hydrolase: ggt.
* R-S-Cysteinylglycine => S-Substituted L-cysteine + Glycine. R-S-Cysteinylglycine + H2O <=> S-Substituted L-cysteine + Glycine (R04951, EC 3.4.11.1, 3.4.11.2, 3.4.11.23, 3.4.13.-). Catalysed by leucyl aminopeptidase: pepA; aminopeptidase N: pepN; dipeptidase D: QYQ96_02995; PepB aminopeptidase: pepB.
* Glutathione => Glutathione disulfide. 2 Glutathione + ROOH <=> Glutathione disulfide + H2O + ROH (R12578, EC 1.11.1.27). Catalysed by glutathione-dependent peroxiredoxin: QYQ96_01280; glutaredoxin/glutathione-dependent peroxiredoxin: QYQ96_07165.
* NADP+ => NADPH. Isocitrate + NADP+ <=> 2-Oxoglutarate + CO2 + NADPH + H+ (R00267, EC 1.1.1.42). Catalysed by isocitrate dehydrogenase: QYQ96_08200.
* NADP+ => NADPH. 6-Phospho-D-gluconate + NADP+ <=> D-Ribulose 5-phosphate + CO2 + NADPH + H+ (R01528, EC 1.1.1.44). Catalysed by 6-phosphogluconate dehydrogenase: gnd (QYQ96_17020).
* NADP+ => NADPH. beta-D-Glucose 6-phosphate + NADP+ <=> D-Glucono-1,5-lactone 6-phosphate + NADPH + H+ (R02736, EC 1.1.1.363, 1.1.1.49). Catalysed by glucose-6-phosphate 1-dehydrogenase: zwf (QYQ96_17010).
* L-Ornithine => Putrescine. L-Ornithine <=> Putrescine + CO2 (R00670, EC 4.1.1.17). Catalysed by ornithine decarboxylase: speF (QYQ96_17535).

The pathway described above: Glutathione metabolism - Vibrio metoecus
KEGG pathway vmt00480
Class: Metabolism > Metabolism of other amino acids

## Modules complete in this genome
* Glutathione biosynthesis, glutamate => glutathione (M00118)
